A KEGG organism pathway
Organism: Brochothrix thermosphacta (Prokaryotes > Bacteria > Bacilli > Brochothrix)
Derived from the reference map by orthology, which does not show that the pathway is active here.

Reaction sequence 1:
1) Tetrahydrofolate <=> 5,10-Methylenetetrahydrofolate. 5,10-Methylenetetrahydrofolate + Glycine + H2O <=> Tetrahydrofolate + L-Serine (R00945, EC 2.1.2.1). Catalysed by glycine hydroxymethyltransferase: CNY62_06865.
2) 5,10-Methylenetetrahydrofolate <=> 5,10-Methenyltetrahydrofolate. 5,10-Methylenetetrahydrofolate + NADP+ <=> 5,10-Methenyltetrahydrofolate + NADPH (R01220, EC 1.5.1.5). Catalysed by methylenetetrahydrofolate dehydrogenase (NADP+) / methenyltetrahydrofolate cyclohydrolase: CNY62_01655.
3) 5,10-Methenyltetrahydrofolate <=> 10-Formyltetrahydrofolate. 5,10-Methenyltetrahydrofolate + H2O <=> 10-Formyltetrahydrofolate + H+ (R01655, EC 3.5.4.9). Catalysed by methylenetetrahydrofolate dehydrogenase (NADP+) / methenyltetrahydrofolate cyclohydrolase: CNY62_01655.
4) 10-Formyltetrahydrofolate <=> Tetrahydrofolate. Tetrahydrofolate + Formate + ATP <=> ADP + Orthophosphate + 10-Formyltetrahydrofolate (R00943, EC 6.3.4.3). Catalysed by formate--tetrahydrofolate ligase: CNY62_10870.

Further reactions:
- 5-Methyltetrahydrofolate <=> Tetrahydrofolate. 5-Methyltetrahydrofolate + L-Homocysteine <=> Tetrahydrofolate + L-Methionine (R00946, EC 2.1.1.13). Catalysed by methionine synthase / methylenetetrahydrofolate reductase (NADH): CNY62_03980.
- Tetrahydrofolate <=> 5,10-Methylenetetrahydrofolate. [Protein]-S8-aminomethyldihydrolipoyllysine + Tetrahydrofolate <=> Dihydrolipoylprotein + 5,10-Methylenetetrahydrofolate + Ammonia (R04125, EC 2.1.2.10). Catalysed by glycine cleavage system T protein (aminomethyltransferase): gcvT (CNY62_01745).
- 5,10-Methylenetetrahydrofolate <=> Dihydrofolate. dUMP + 5,10-Methylenetetrahydrofolate <=> Dihydrofolate + dTMP (R02101, EC 2.1.1.45). Catalysed by thymidylate synthase: CNY62_10885.
- Dihydrofolate <=> Tetrahydrofolate. Tetrahydrofolate + NAD+ <=> Dihydrofolate + NADH + H+ (R00936, EC 1.5.1.3). Catalysed by dihydrofolate reductase: CNY62_10890.
- Dihydrofolate <=> Tetrahydrofolate. Tetrahydrofolate + NADP+ <=> Dihydrofolate + NADPH + H+ (R00939, EC 1.5.1.3). Catalysed by dihydrofolate reductase: CNY62_10890.
- 5,10-Methylenetetrahydrofolate => 5-Methyltetrahydrofolate. 5-Methyltetrahydrofolate + NAD+ <=> 5,10-Methylenetetrahydrofolate + NADH + H+ (R07168, EC 1.5.1.54). Catalysed by methionine synthase / methylenetetrahydrofolate reductase (NADH): CNY62_03980.
- 5,10-Methenyltetrahydrofolate => Folinic acid. Folinic acid <=> 5,10-Methenyltetrahydrofolate + H2O (R02300, EC 2.1.2.10). Catalysed by glycine cleavage system T protein (aminomethyltransferase): gcvT.
- Folinic acid => 5,10-Methenyltetrahydrofolate. ATP + Folinic acid + H+ <=> ADP + Orthophosphate + 5,10-Methenyltetrahydrofolate (R02301, EC 6.3.3.2). Catalysed by 5-formyltetrahydrofolate cyclo-ligase: CNY62_01895.
- 5,10-Methenyltetrahydrofolate => Tetrahydrofolate. 5'-Phosphoribosylglycinamide + 5,10-Methenyltetrahydrofolate + H2O <=> 5'-Phosphoribosyl-N-formylglycinamide + Tetrahydrofolate (R04326, EC 2.1.2.2). Catalysed by phosphoribosylglycinamide formyltransferase 1: CNY62_09050.
- 10-Formyltetrahydrofolate => Tetrahydrofolate. L-Methionyl-tRNA + 10-Formyltetrahydrofolate <=> Tetrahydrofolate + N-Formylmethionyl-tRNA (R03940, EC 2.1.2.9). Catalysed by methionyl-tRNA formyltransferase: CNY62_11775.
- 10-Formyltetrahydrofolate <=> Tetrahydrofolate. 10-Formyltetrahydrofolate + 5'-Phosphoribosylglycinamide <=> Tetrahydrofolate + 5'-Phosphoribosyl-N-formylglycinamide (R04325, EC 2.1.2.2). Catalysed by phosphoribosylglycinamide formyltransferase 1: CNY62_09050.
- 10-Formyltetrahydrofolate <=> Tetrahydrofolate. 10-Formyltetrahydrofolate + 1-(5'-Phosphoribosyl)-5-amino-4-imidazolecarboxamide <=> Tetrahydrofolate + 1-(5'-Phosphoribosyl)-5-formamido-4-imidazolecarboxamide (R04560, EC 2.1.2.3). Catalysed by phosphoribosylaminoimidazolecarboxamide formyltransferase / IMP cyclohydrolase: purH (CNY62_09055).
- Folate => Tetrahydrofolate. Tetrahydrofolate + 2 NAD+ <=> Folate + 2 NADH + 2 H+ (R00937, EC 1.5.1.3). Catalysed by dihydrofolate reductase: CNY62_10890.
- Folate => Tetrahydrofolate. Tetrahydrofolate + 2 NADP+ <=> Folate + 2 NADPH + 2 H+ (R00940, EC 1.5.1.3). Catalysed by dihydrofolate reductase: CNY62_10890.
- Folate <=> Dihydrofolate. Dihydrofolate + NAD+ <=> Folate + NADH + H+ (R02235, EC 1.5.1.3). Catalysed by dihydrofolate reductase: CNY62_10890.
- Folate <=> Dihydrofolate. Dihydrofolate + NADP+ <=> Folate + NADPH + H+ (R02236, EC 1.5.1.3). Catalysed by dihydrofolate reductase: CNY62_10890.

This pathway is One carbon pool by folate - Brochothrix thermosphacta.
KEGG pathway bths00670
Class: Metabolism > Metabolism of cofactors and vitamins

Modules complete in this genome:
- C1-unit interconversion, prokaryotes (M00140)
- Glycine cleavage system (M00621)
